One subsystem of EMBL GEMs Endozoicomonas atrinae WP70, a genome-scale metabolic model of Endozoicomonas atrinae WP70: 19 reactions and 24 genes.
The model file names no subsystems; reactions are grouped by the subsystem or pathway that their identifiers have in BiGG, VMH, KEGG or MetaCyc, so a group may be only a fragment of its pathway.

- D-Erythrose 4-phosphate + H2O + Phosphoenolpyruvate -> 2-Dehydro-3-deoxy-D-arabino-heptonate 7-phosphate + Phosphate in the cytosol. 3-deoxy-D-arabino-heptulosonate 7-phosphate synthetase (EC 2.5.1.54), encoded by WP_066015805.1.
- 2-Dehydro-3-deoxy-D-arabino-heptonate 7-phosphate -> 3-Dehydroquinate + Phosphate in the cytosol. 3-dehydroquinate synthase (EC 4.2.3.4), encoded by WP_066015499.1.
- 3-Dehydroquinate -> 3-Dehydroshikimate + H2O in the cytosol. 3-dehydroquinate dehydratase, irreversible (EC 4.2.1.10), encoded by WP_066017403.1.
- 3-Dehydroshikimate + H+ + NADPH <-> NADP+ + Shikimate in the cytosol. Shikimate dehydrogenase (EC 1.1.1.282), encoded by WP_066016037.1.
- ATP + Shikimate -> ADP + H+ + Shikimate 5-phosphate in the cytosol. Shikimate kinase (EC 2.7.1.71), encoded by WP_066015500.1.
- Phosphoenolpyruvate + Shikimate 5-phosphate <-> 5-O-(1-Carboxyvinyl)-3-phosphoshikimate + Phosphate in the cytosol. 3-phosphoshikimate 1-carboxyvinyltransferase (EC 2.5.1.19), encoded by WP_083232363.1.
- 5-O-(1-Carboxyvinyl)-3-phosphoshikimate -> Chorismate + Phosphate in the cytosol. Chorismate synthase (EC 4.2.3.5), encoded by WP_066014196.1.
- Chorismate + L-Glutamine -> Anthranilate + L-Glutamate + H+ + Pyruvate in the cytosol. Anthranilate synthase (EC 4.1.3.27), encoded by WP_066015387.1 and WP_066015388.1.
- Anthranilate + 5-Phospho-alpha-D-ribose 1-diphosphate -> Diphosphate + N-(5-Phospho-D-ribosyl)anthranilate in the cytosol. Anthranilate phosphoribosyltransferase (EC 2.4.2.18), encoded by WP_066015389.1.
- N-(5-Phospho-D-ribosyl)anthranilate -> 1-(2-Carboxyphenylamino)-1-deoxy-D-ribulose 5-phosphate in the cytosol. Phosphoribosylanthranilate isomerase (irreversible) (EC 5.3.1.24), encoded by WP_066014217.1.
- 1-(2-Carboxyphenylamino)-1-deoxy-D-ribulose 5-phosphate + H+ -> C'-(3-Indolyl)-glycerol 3-phosphate + CO2 + H2O in the cytosol. Indole-3-glycerol-phosphate synthase (EC 4.1.1.48), encoded by WP_066015390.1.
- C'-(3-Indolyl)-glycerol 3-phosphate + L-Serine -> Glyceraldehyde 3-phosphate + H2O + L-Tryptophan in the cytosol. Tryptophan synthase (indoleglycerol phosphate) (EC 4.2.1.20), encoded by WP_066014218.1 and WP_083232446.1.
- C'-(3-Indolyl)-glycerol 3-phosphate -> Glyceraldehyde 3-phosphate + Indole in the cytosol. Tryptophan synthase (indoleglycerol phosphate) (EC 4.2.1.20), encoded by WP_066014218.1.
- Indole + L-Serine -> H2O + L-Tryptophan in the cytosol. Tryptophan synthase (indole) (EC 4.2.1.20), encoded by WP_083232446.1.
- 2-Oxoglutarate + L-Phenylalanine <-> L-Glutamate + Phenylpyruvate in the cytosol. Phenylalanine transaminase (EC 2.6.1.9), encoded by WP_066013168.1 or WP_066013182.1 or WP_066016053.1 or WP_066016181.1 or WP_066016272.1 or WP_066017357.1 or WP_066017443.1 or WP_083232374.1.
- 2-Oxoglutarate + L-Tyrosine <-> 3-(4-Hydroxyphenyl)pyruvate + L-Glutamate in the cytosol. Tyrosine transaminase (EC 2.6.1.1, 2.6.1.5, 2.6.1.57), encoded by WP_066013168.1 or WP_066013182.1 or WP_066016053.1 or WP_066016272.1 or WP_066017443.1 or WP_083232374.1.
- Chorismate -> Prephenate in the cytosol. Chorismate mutase (EC 5.4.99.5), encoded by WP_066013183.1 or WP_066017363.1.
- NAD+ + Prephenate -> 3-(4-Hydroxyphenyl)pyruvate + CO2 + NADH in the cytosol. Prephenate dehydrogenase (EC 1.3.1.12), encoded by WP_083232363.1.
- H+ + Prephenate -> CO2 + H2O + Phenylpyruvate in the cytosol. Prephenate dehydratase (EC 4.2.1.91), encoded by WP_066013183.1 or WP_066017363.1.

Genes: WP_066015389.1, WP_066015387.1, WP_066015388.1, WP_066013183.1, WP_066017363.1, WP_066014196.1, WP_066015805.1, WP_066015499.1, WP_066017403.1, WP_066015390.1, WP_066013168.1, WP_066013182.1, WP_066016053.1, WP_066016181.1, WP_066016272.1, WP_066017357.1, WP_066017443.1, WP_083232374.1, WP_083232363.1, WP_066014217.1, WP_066016037.1, WP_066015500.1, WP_066014218.1, WP_083232446.1

Subsystem: Tyrosine, Tryptophan, and Phenylalanine Metabolism